Organism: Fulmarus glacialis. Proteins placed by automatic annotation (unreviewed entries).

Other members. Genes: N327_05257 (A0A093IK99)

Pathway: phosphatidylethanolamine biosynthesis (phospholipid metabolism) in Fulmarus glacialis.
